# Bacterial secretion system - Acidianus sp. HS-5
KEGG pathway acih03070
Organism: Acidianus sp. HS-5 (Prokaryotes > Archaea > Thermoproteota > Acidianus)
Genes are placed on KEGG's reference pathway by orthology. The organism may not use every step.
Class: Environmental Information Processing > Membrane transport

## Genes
HS5_22420: preprotein translocase subunit SecY [K03076]
HS5_26930: hypothetical protein [K03110]
HS5_28340: signal recognition particle protein [K03106; EC 3.6.5.4]
HS5_01720: hypothetical protein [K03116]
HS5_01730: hypothetical protein [K03116]
HS5_15240: hypothetical protein [K03116]
HS5_15250: hypothetical protein [K03116]
HS5_01710: twin-arginine translocase subunit TatC [K03118]
HS5_15260: twin-arginine translocase subunit TatC [K03118]
